N-acetylneuraminate degradation in Kosakonia oryziphila

Class: Amino-sugar metabolism. Proteins placed by automatic annotation (unreviewed entries).

Sub-pathway: D-fructose 6-phosphate from N-acetylneuraminate
Step 5 of 5: glucosamine-6-phosphate deaminase (EC 3.5.99.6). Genes: nagB (GA0061070_100344, A0A1C3ZXS6)
  alpha-D-glucosamine 6-phosphate + H2O = beta-D-fructose 6-phosphate + NH4(+) [RHEA:12172]
